Chromatin organisation > DNA methylation > RNA-directed DNA methylation (RdDM) pathway > endoribonuclease (DCL3)
Olea europaea, MapMan bin assignment (PLAZA 5.0)

Identifier: 12.5.1.8
Parent bin: Chromatin organisation > DNA methylation > RNA-directed DNA methylation (RdDM) pathway

Genes assigned to this bin (1):
- Oeu030209.1
